Lipid metabolism > sphingolipid biosynthesis > sphingolipid fatty acid 2-hydroxylase (FAH)
Olea europaea, MapMan bin assignment (PLAZA 5.0)

Identifier: 5.4.11
Parent bin: Lipid metabolism > sphingolipid biosynthesis

Genes assigned to this bin (7):
Oeu040074.1 Oeu031151.1 Oeu057801.1 Oeu052644.1 Oeu015149.1 Oeu007111.1 Oeu041121.1
